Chorismate biosynthesis in Zea mays

Class: Metabolic intermediate biosynthesis. Proteins placed by automatic annotation (unreviewed entries).

Sub-pathway: chorismate from D-erythrose 4-phosphate and phosphoenolpyruvate
Step 1 of 7: 3-deoxy-7-phosphoheptulonate synthase (EC 2.5.1.54). Genes: B4FLF2, B4FMU0, B4FZ59, B4G1E2, B6T4J7, B6TUB8, B6UAK5, C4J284, LOC100501272 (A0A1D6F1X1), Zm00001eb157510 (A0A1D6NGF1), Zm00001eb026910 (A0A804LPS9), LOC103645273 (A0A804LW37), Zm00001eb164190 (A0A804NJ52), LOC100272293 (A0A804P037), Zm00001eb218070 (A0A804P9J0), Zm00001eb284030 (A0A804Q0Y7), LOC100284499 (A0A804QIM1), Zm00001eb367090 (A0A804QWH5), Zm00001eb309680 (A0A804UDG3)
  D-erythrose 4-phosphate + phosphoenolpyruvate + H2O = 7-phospho-2-dehydro-3-deoxy-D-arabino-heptonate + phosphate [RHEA:14717]
Step 5 of 7: shikimate kinase (EC 2.7.1.71). Genes: B4F8E9, B4FPS0, B6TNA7, B6UDH4, C0PNT9, LOC100191326 (A0A1D6DWX7), LOC100286040 (A0A1D6HKK5)
  shikimate + ATP = 3-phosphoshikimate + ADP + H(+) [RHEA:13121]
Step 6 of 7: 3-phosphoshikimate 1-carboxyvinyltransferase (EC 2.5.1.19). Genes: epsp-s (O24566), ZEAMMB73_Zm00001d045450 (A0A1D6NVZ6)
  3-phosphoshikimate + phosphoenolpyruvate = 5-O-(1-carboxyvinyl)-3-phosphoshikimate + phosphate [RHEA:21256]
Step 7 of 7: chorismate synthase (EC 4.2.3.5). Genes: B4FLA2, B4FRH6, B4FTP6, B6T4U1, LOC100282199 (A0A804LH96), Zm00001eb398410 (A0A804R8T0)
  5-O-(1-carboxyvinyl)-3-phosphoshikimate = chorismate + phosphate [RHEA:21020]

Not placed at a step:
Other members. Genes: B4FAK2, B4FH30, B4FN22, B6TSW1, B6UCV5, B6UDX4, LOC100282199 (A0A804LH95), LOC100274492 (A0A804LLA2), LOC100191326 (A0A804M9L6), LOC100285997 (A0A804N3I2), LOC100272333 (A0A804N5Z5), LOC100283304 (A0A804NXU1), LOC100272293 (A0A804P038), LOC100284499 (A0A804QGM7), LOC542727 (A0A804R117), Zm00001eb398410 (A0A804R6H7), LOC100191894 (A0A804RDZ6)
